Pathway: Valine, leucine and isoleucine biosynthesis - Metabacillus litoralis
KEGG pathway mlit00290
Organism: Metabacillus litoralis (Prokaryotes > Bacteria > Bacilli > Metabacillus)
The steps and any description are KEGG's general ones. This genome's genes are matched to them by orthology.
Class: Metabolism > Amino acid metabolism

## Valine/isoleucine biosynthesis, pyruvate => valine / 2-oxobutanoate => isoleucine (module M00019, complete in this genome)
(1) Pyruvate => (S)-2-Acetolactate. (S)-2-Acetolactate + CO2 <=> 2 Pyruvate (R00226, EC 2.2.1.6). Catalysed by acetolactate synthase I/II/III large subunit: ilvB (KDJ21_012145), KDJ21_023215; acetolactate synthase I/III small subunit: ilvN (KDJ21_012150).
(2) (S)-2-Acetolactate <=> 3-Hydroxy-3-methyl-2-oxobutanoic acid (R05071, EC 1.1.1.86). Catalysed by ketol-acid reductoisomerase: ilvC (KDJ21_012155).
(3) 3-Hydroxy-3-methyl-2-oxobutanoic acid <=> (R)-2,3-Dihydroxy-3-methylbutanoate. (R)-2,3-Dihydroxy-3-methylbutanoate + NADP+ <=> 3-Hydroxy-3-methyl-2-oxobutanoic acid + NADPH + H+ (R04440, EC 1.1.1.86). Catalysed by ketol-acid reductoisomerase: ilvC.
- Alternative to steps 2-3: (S)-2-Acetolactate => (R)-2,3-Dihydroxy-3-methylbutanoate. (R)-2,3-Dihydroxy-3-methylbutanoate + NADP+ <=> (S)-2-Acetolactate + NADPH + H+ (R04439, EC 1.1.1.86). Catalysed by ketol-acid reductoisomerase: ilvC.
(4) (R)-2,3-Dihydroxy-3-methylbutanoate => 3-Methyl-2-oxobutanoic acid. (R)-2,3-Dihydroxy-3-methylbutanoate <=> 3-Methyl-2-oxobutanoic acid + H2O (R04441, EC 4.2.1.9). Catalysed by dihydroxy-acid dehydratase: ilvD (KDJ21_015180), ilvD (KDJ21_020030).
(5) 3-Methyl-2-oxobutanoic acid => L-Valine. L-Valine + 2-Oxoglutarate <=> 3-Methyl-2-oxobutanoic acid + L-Glutamate (R01214, EC 2.6.1.42). Catalysed by branched-chain amino acid aminotransferase: ilvE (KDJ21_012140), KDJ21_015865.
(6) New starting compound: 2-Oxobutanoate => (S)-2-Aceto-2-hydroxybutanoate. Pyruvate + 2-Oxobutanoate <=> (S)-2-Aceto-2-hydroxybutanoate + CO2 (R08648, EC 2.2.1.6). Catalysed by acetolactate synthase I/II/III large subunit: ilvB, KDJ21_023215; acetolactate synthase I/III small subunit: ilvN.
(7) (S)-2-Aceto-2-hydroxybutanoate <=> (R)-3-Hydroxy-3-methyl-2-oxopentanoate (R05069, EC 1.1.1.86). Catalysed by ketol-acid reductoisomerase: ilvC.
(8) (R)-3-Hydroxy-3-methyl-2-oxopentanoate <=> (R)-2,3-Dihydroxy-3-methylpentanoate. (R)-2,3-Dihydroxy-3-methylpentanoate + NADP+ <=> (R)-3-Hydroxy-3-methyl-2-oxopentanoate + NADPH + H+ (R05068, EC 1.1.1.86). Catalysed by ketol-acid reductoisomerase: ilvC.
(9) (R)-2,3-Dihydroxy-3-methylpentanoate => (S)-3-Methyl-2-oxopentanoic acid. (R)-2,3-Dihydroxy-3-methylpentanoate <=> (S)-3-Methyl-2-oxopentanoic acid + H2O (R05070, EC 4.2.1.9). Catalysed by dihydroxy-acid dehydratase: ilvD.
(10) (S)-3-Methyl-2-oxopentanoic acid => L-Isoleucine. L-Isoleucine + 2-Oxoglutarate <=> (S)-3-Methyl-2-oxopentanoic acid + L-Glutamate (R02199, EC 2.6.1.42). Catalysed by branched-chain amino acid aminotransferase: ilvE, KDJ21_015865.

## Leucine biosynthesis, 2-oxoisovalerate => 2-oxoisocaproate (module M00432, partly present)
(1) 3-Methyl-2-oxobutanoic acid + Acetyl-CoA => alpha-Isopropylmalate. alpha-Isopropylmalate + CoA <=> Acetyl-CoA + 3-Methyl-2-oxobutanoic acid + H2O (R01213, EC 2.3.3.13). Catalysed by 2-isopropylmalate synthase: KDJ21_009145, KDJ21_012160.
(2) alpha-Isopropylmalate <=> (2R,3S)-3-Isopropylmalate. alpha-Isopropylmalate <=> 2-Isopropylmaleate + H2O (R03968, EC 4.2.1.33). Catalysed by 3-isopropylmalate/(R)-2-methylmalate dehydratase large subunit: leuC (KDJ21_012170); 3-isopropylmalate/(R)-2-methylmalate dehydratase small subunit: leuD (KDJ21_012175). Then: (2R,3S)-3-Isopropylmalate <=> 2-Isopropylmaleate + H2O (R04001, EC 4.2.1.33). Catalysed by 3-isopropylmalate/(R)-2-methylmalate dehydratase large subunit: leuC; 3-isopropylmalate/(R)-2-methylmalate dehydratase small subunit: leuD.
(3) (2R,3S)-3-Isopropylmalate => 4-Methyl-2-oxopentanoate. Reaction R04426 then R01652. No gene is listed for this step.

## Further reactions
- L-Threonine => 2-Oxobutanoate. L-Threonine <=> 2-Oxobutanoate + Ammonia (R00996, EC 4.3.1.19). Catalysed by threonine dehydratase: ilvA (KDJ21_015240), ilvA (KDJ21_025555).
- (R)-2-Methylmalate => 2-Methylmaleate. (R)-2-Methylmalate <=> 2-Methylmaleate + H2O (R03896, EC 4.2.1.35). Catalysed by 3-isopropylmalate/(R)-2-methylmalate dehydratase large subunit: leuC; 3-isopropylmalate/(R)-2-methylmalate dehydratase small subunit: leuD.
- 2-Methylmaleate => D-erythro-3-Methylmalate. 2-Methylmaleate + H2O <=> D-erythro-3-Methylmalate (R03898, EC 4.2.1.35). Catalysed by 3-isopropylmalate/(R)-2-methylmalate dehydratase large subunit: leuC; 3-isopropylmalate/(R)-2-methylmalate dehydratase small subunit: leuD.
- 3-Methyl-2-oxobutanoic acid => L-Valine. L-Valine + H2O + NAD+ <=> 3-Methyl-2-oxobutanoic acid + Ammonia + NADH + H+ (R01434, EC 1.4.1.9). Catalysed by leucine dehydrogenase: bcd (KDJ21_013890).
- (S)-3-Methyl-2-oxopentanoic acid => L-Isoleucine. L-Isoleucine + NAD+ + H2O <=> (S)-3-Methyl-2-oxopentanoic acid + Ammonia + NADH + H+ (R02196, EC 1.4.1.9). Catalysed by leucine dehydrogenase: bcd.
- L-Leucine <=> 4-Methyl-2-oxopentanoate. L-Leucine + H2O + NAD+ <=> 4-Methyl-2-oxopentanoate + Ammonia + NADH + H+ (R01088, EC 1.4.1.9). Catalysed by leucine dehydrogenase: bcd.
- L-Leucine <=> 4-Methyl-2-oxopentanoate. L-Leucine + 2-Oxoglutarate <=> 4-Methyl-2-oxopentanoate + L-Glutamate (R01090, EC 2.6.1.42). Catalysed by branched-chain amino acid aminotransferase: ilvE, KDJ21_015865.

## Compounds on the reference map, across all species
Pyruvate; Acetyl-CoA; 2-Oxobutanoate; L-Leucine; 3-Methyl-2-oxobutanoic acid; L-Valine; L-Threonine; 4-Methyl-2-oxopentanoate; L-Isoleucine; (S)-3-Methyl-2-oxopentanoic acid; 2-Methylmaleate; alpha-Isopropylmalate; (R)-2-Methylmalate; 2-Isopropylmaleate; 3-Hydroxy-3-methyl-2-oxobutanoic acid; (2S)-2-Isopropyl-3-oxosuccinate; (R)-2,3-Dihydroxy-3-methylbutanoate; (2R,3S)-3-Isopropylmalate; (S)-2-Aceto-2-hydroxybutanoate; (R)-2,3-Dihydroxy-3-methylpentanoate; (S)-2-Acetolactate; D-erythro-3-Methylmalate; (R)-3-Hydroxy-3-methyl-2-oxopentanoate

## Modules complete in this genome
- Valine/isoleucine biosynthesis, pyruvate => valine / 2-oxobutanoate => isoleucine (M00019)
- Isoleucine biosynthesis, threonine => 2-oxobutanoate => isoleucine (M00570)

## Related pathways
- Glycine, serine and threonine metabolism; Valine, leucine and isoleucine degradation; Pyruvate metabolism
